Methionine biosynthesis II

Organism: Cajanus cajan
Source: Plant Reactome R-CCA-1119400; GO: L-methionine biosynthetic process (GO:0071265)

Inferred computationally, by protein orthology, from the curated rice pathway; names of forms and residue numbers follow that pathway's proteins.

Parent pathway: Amino acid biosynthesis

Steps, following the curated links (steps without a link are placed after those that make their inputs):

Reaction 1: cystathionine beta-lyase
Inputs: H2O + CYSTA
Outputs: L-homocysteine + NH3 + PYR
Compartment: plastid stroma
Catalysed by: aminotransferase (LOC_OS11G35040.1) [cytosol]
Where:
  CYSTA = cystathionine
  PYR = pyruvate
  aminotransferase (LOC_OS11G35040.1) = any of Homologues of aminotransferase / tyrosine transaminase, C.cajan_30152
  Homologues of aminotransferase / tyrosine transaminase = any of C.cajan_23941, C.cajan_36090, C.cajan_40315, C.cajan_23943, C.cajan_23942
Leads to: step 2, step 3

Reaction 2: 5-methyltetrahydropteroyltriglutamate--homocysteine S-methyltransferase
Inputs: LHCYS + 5-methyltetrahydropteroyltri-L-glutamate
Outputs: L-Met + tetrahydropteroyltri-L-glutamate
Compartment: cytosol
Catalysed by: Homologues of 5-methyltetrahydropteroyltriglutamate--homocysteine methyltransferase (LOC_OS12G42876.1), 5-methyltetrahydropteroyltriglutamate-homocysteine S-methyltransferase activity (EC 2.1.1.14)
Where:
  LHCYS = L-homocysteine
  5-methyltetrahydropteroyltri-L-glutamate = 5-methyltetrahydropteroyltri-L-glutamic acid
  L-Met = L-methionine zwitterion
  tetrahydropteroyltri-L-glutamate = tetrahydropteroyltri-L-glutamic acid
  Homologues of 5-methyltetrahydropteroyltriglutamate--homocysteine methyltransferase (LOC_OS12G42876.1) = any of C.cajan_39114, C.cajan_14357, C.cajan_05177
Follows, from another pathway: Adenosylhomocysteinase (in S-adenosyl-L-methionine cycle)
Leads on, in another pathway, to: Methionine adenosyltransferase (in Methionine salvage pathway)

Reaction 3: S-methyl-L-methionine+L-homocysteine->L-methionine
Inputs: LHCYS + SMM
Outputs: L-Met
Compartment: cytosol
Catalysed by: homocysteine S-methyltransferase, S-adenosylmethionine-homocysteine S-methyltransferase activity (EC 2.1.1.10)
Where:
  SMM = S-methyl-L-methionine zwitterion
  homocysteine S-methyltransferase = any of Homologues of homocysteine S-methyltransferase protein (LOC_OS03G12110.1), Homologues of homocysteine S-methyltransferase protein (LOC_OS12G41390.1)
  Homologues of homocysteine S-methyltransferase protein (LOC_OS03G12110.1) = any of C.cajan_45276, C.cajan_39271
  Homologues of homocysteine S-methyltransferase protein (LOC_OS12G41390.1) = any of C.cajan_07492, C.cajan_30812
Follows, from another pathway: Methionine S-methyltransferase (in S-methylmethionine cycle)
Leads on, in another pathway, to: Methionine S-methyltransferase (in S-methylmethionine cycle)

Reaction 4: homoserine kinase
Inputs: homoserine + ATP
Outputs: O-phospho-L-homoserine + ADP
Compartment: plastid stroma
Catalysed by: C.cajan_37706 [cytosol], homoserine kinase activity (EC 2.7.1.39)
Where:
  homoserine = L-homoserine
Follows, from another pathway: homoserine dehydrogenase (in Homoserine biosynthesis)
Leads on, in another pathway, to: threonine synthase (in Threonine biosynthesis from homoserine)

Reaction 5: homocysteine S-methyltransferase
Inputs: LHCYS + AdoMet
Outputs: AdoHcy + L-Met
Compartment: cytosol
Catalysed by: homocysteine S-methyltransferase
Where:
  AdoMet = S-adenosyl-L-methionine zwitterion
  AdoHcy = S-adenosyl-L-homocysteine zwitterion

Members (14): C.cajan_05177, C.cajan_07492, C.cajan_14357, C.cajan_23941, C.cajan_23942, C.cajan_23943, C.cajan_30152, C.cajan_30812, C.cajan_36090, C.cajan_37706, C.cajan_39114, C.cajan_39271, C.cajan_40315, C.cajan_45276